Pathway: Glycerophospholipid metabolism - Pediococcus claussenii
KEGG pathway pce00564
Organism: Pediococcus claussenii (Prokaryotes > Bacteria > Bacilli > Pediococcus)
The steps and any description are KEGG's general ones. This genome's genes are matched to them by orthology.
Class: Metabolism > Lipid metabolism

## Reactions
- Phosphatidate => CDP-diacylglycerol. CTP + Phosphatidate <=> Diphosphate + CDP-diacylglycerol (R01799, EC 2.7.7.41). Catalysed by phosphatidate cytidylyltransferase: PECL_988.
- 1,2-Diacyl-sn-glycerol => Phosphatidate. ATP + 1,2-Diacyl-sn-glycerol <=> ADP + Phosphatidate (R02240, EC 2.7.1.107). Catalysed by diacylglycerol kinase (ATP): PECL_1263.
- sn-Glycero-3-phosphocholine => sn-Glycerol 3-phosphate + Choline. sn-Glycero-3-phosphocholine + H2O <=> Choline + sn-Glycerol 3-phosphate (R01030, EC 3.1.4.46). Catalysed by glycerophosphoryl diester phosphodiesterase: ugpQ (PECL_1097), PECL_1845.
- sn-Glycerol 3-phosphate <=> Glycerone phosphate. sn-Glycerol 3-phosphate + NAD+ <=> Glycerone phosphate + NADH + H+ (R00842, EC 1.1.1.94). Catalysed by glycerol-3-phosphate dehydrogenase (NAD(P)+): gpsA (PECL_534).
- 1-Acyl-sn-glycerol 3-phosphate => Phosphatidate. Phosphatidate + CoA <=> 1-Acyl-sn-glycerol 3-phosphate + Acyl-CoA (R02241, EC 2.3.1.51). Catalysed by 1-acyl-sn-glycerol-3-phosphate acyltransferase: PECL_997.
- sn-Glycerol 3-phosphate <=> Glycerone phosphate. sn-Glycerol 3-phosphate + NADP+ <=> Glycerone phosphate + NADPH + H+ (R00844, EC 1.1.1.94). Catalysed by glycerol-3-phosphate dehydrogenase (NAD(P)+): gpsA.
- sn-Glycerol 3-phosphate => CDP-glycerol. CTP + sn-Glycerol 3-phosphate <=> Diphosphate + CDP-glycerol (R00856, EC 2.7.7.39). Catalysed by glycerol-3-phosphate cytidylyltransferase: tagD (PECL_1232).
- sn-Glycerol 3-phosphate => 1-Acyl-sn-glycerol 3-phosphate. Acyl phosphate + sn-Glycerol 3-phosphate <=> 1-Acyl-sn-glycerol 3-phosphate + Orthophosphate (R12241, EC 2.3.1.275). Catalysed by acyl phosphate:glycerol-3-phosphate acyltransferase: plsY (PECL_930).
- sn-Glycero-3-phosphoethanolamine => Ethanolamine + sn-Glycerol 3-phosphate. sn-Glycero-3-phosphoethanolamine + H2O <=> Ethanolamine + sn-Glycerol 3-phosphate (R01470, EC 3.1.4.46). Catalysed by glycerophosphoryl diester phosphodiesterase: ugpQ, PECL_1845.
- CDP-diacylglycerol => Phosphatidylglycerophosphate. CDP-diacylglycerol + sn-Glycerol 3-phosphate <=> CMP + Phosphatidylglycerophosphate (R01801, EC 2.7.8.5). Catalysed by CDP-diacylglycerol---glycerol-3-phosphate 3-phosphatidyltransferase: pgsA (PECL_708).
- Phosphatidylglycerol => Cardiolipin. 2 Phosphatidylglycerol <=> Cardiolipin + Glycerol (R07390, EC 2.7.8.-). Catalysed by cardiolipin synthase A/B: cls (PECL_702), PECL_1856.
